Methylglyoxal degradation in Penicillium antarcticum

Class: Secondary metabolite metabolism. Proteins placed by automatic annotation (unreviewed entries).

Sub-pathway: (R)-lactate from methylglyoxal
Step 1 of 2: lactoylglutathione lyase (EC 4.4.1.5). Genes: PENANT_c016G08648 (A0A1V6Q3P2)
  (R)-S-lactoylglutathione = methylglyoxal + glutathione [RHEA:19069]
Step 2 of 2: hydroxyacylglutathione hydrolase (EC 3.1.2.6). Genes: PENANT_c007G10579 (A0A1V6QCA5)
  an S-(2-hydroxyacyl)glutathione + H2O = a 2-hydroxy carboxylate + glutathione + H(+) [RHEA:21864]
